Pentose phosphate pathway in Ectothiorhodospira haloalkaliphila

Class: Carbohydrate degradation. Proteins placed by automatic annotation (unreviewed entries).

Sub-pathway: D-ribose 5-phosphate from D-ribulose 5-phosphate (non-oxidative stage)
Step 1 of 1: ribose-5-phosphate isomerase (EC 5.3.1.6). Genes: rpiA (M911_13805, W8KJT3)
  aldehydo-D-ribose 5-phosphate = D-ribulose 5-phosphate [RHEA:14657]

Sub-pathway: D-glyceraldehyde 3-phosphate and beta-D-fructose 6-phosphate from D-ribose 5-phosphate and D-xylulose 5-phosphate (non-oxidative stage)
Step 2 of 3: transaldolase (EC 2.2.1.2). Genes: tal (M911_03310, W8KGQ7), tal (M911_05010, W8KNS3)
  D-sedoheptulose 7-phosphate + D-glyceraldehyde 3-phosphate = D-erythrose 4-phosphate + beta-D-fructose 6-phosphate [RHEA:17053]

Sub-pathway: D-ribulose 5-phosphate from D-glucose 6-phosphate (oxidative stage)
Step 1 of 3: glucose-6-phosphate dehydrogenase (NADP(+)) (EC 1.1.1.49); glucose-6-phosphate dehydrogenase [NAD(P)(+)] (EC 1.1.1.363). Genes: zwf (M911_05000, W8L417)
  D-glucose 6-phosphate + NADP(+) = 6-phospho-D-glucono-1,5-lactone + NADPH + H(+) [RHEA:15841]
Step 2 of 3: 6-phosphogluconolactonase (EC 3.1.1.31). Genes: pgl (M911_04995, W8KFW0)
  6-phospho-D-glucono-1,5-lactone + H2O = 6-phospho-D-gluconate + H(+) [RHEA:12556]
